EMBL GEMs Thermus antranikianii DSM 12462: Lipids
Organism: Thermus antranikianii DSM 12462
6 reactions and 4 genes.
The model file names no subsystems; reactions are grouped by the subsystem or pathway that their identifiers have in BiGG, VMH, KEGG or MetaCyc, so a group may be only a fragment of its pathway.

1. Acetyl CoA C acyltransferase  decanoyl CoA, EC 2.3.1.16
   Acetyl-CoA + Decanoyl CoA <-> 3-Oxododecanoyl-CoA + CoA  (cytosol)
   Genes: WP_028492896.1

2. Acetyl CoA C acyltransferase  dodecanoyl CoA
   Acetyl-CoA + Dodecanoyl CoA n C120CoA <-> 3-Oxotetradecanoyl-CoA + CoA  (cytosol)
   Genes: WP_028492896.1

3. Acyl CoA dehydrogenase  2 methylbutnoyl CoA, EC 1.3.99.2
   O2 + 2 2-Methylbutanoyl-CoA -> 2 H2O + 2 Trans-2-Methylbut-2-enoyl-CoA  (cytosol)
   Genes: WP_028492895.1 or WP_083964862.1

4. Acyl CoA dehydrogenase  decanoyl CoA, EC 1.1.1, 1.3.99.3
   NAD+ + Decanoyl CoA <-> Trans-Dec-2-enoyl-CoA + H+ + NADH  (cytosol)
   Genes: WP_083964862.1

5. Acyl CoA dehydrogenase  dodecanoyl CoA
   NAD+ + Dodecanoyl CoA n C120CoA <-> H+ + NADH + Trans Dodec 2 enoyl CoA  (cytosol)
   Genes: WP_083964862.1

6. 3 hydroxyacyl CoA dehydrogenase
   NAD+ + 3-Hydroxy-2-methylpropanoate -> H+ + NADH + S Methylmalonate semialdehyde  (cytosol)
   Genes: WP_028492897.1

Genes: WP_028492896.1, WP_028492895.1, WP_083964862.1, WP_028492897.1